A KEGG organism pathway
Organism: Adhaeribacter radiodurans (Prokaryotes > Bacteria > Bacteroidota > Adhaeribacter)
The steps and any description are KEGG's general ones. This genome's genes are matched to them by orthology.

Reaction sequence 1:
Step 1: L-Glutamate => L-Glutamyl-tRNA(Glu). tRNA(Glu) + L-Glutamate + ATP <=> L-Glutamyl-tRNA(Glu) + Diphosphate + AMP (R05578, EC 6.1.1.17). Catalysed by glutamyl-tRNA synthetase: HUW48_24575.
Step 2: L-Glutamyl-tRNA(Glu) => (S)-4-Amino-5-oxopentanoate. L-Glutamyl-tRNA(Glu) + NADPH + H+ <=> (S)-4-Amino-5-oxopentanoate + tRNA(Glu) + NADP+ (R04109, EC 1.2.1.70). Catalysed by glutamyl-tRNA reductase: HUW48_00735, HUW48_06555.
Step 3: (S)-4-Amino-5-oxopentanoate => 5-Aminolevulinate. 5-Aminolevulinate <=> (S)-4-Amino-5-oxopentanoate (R02272, EC 5.4.3.8). Catalysed by glutamate-1-semialdehyde 2,1-aminomutase: hemL (HUW48_13530).
Step 4: 5-Aminolevulinate => Porphobilinogen. 2 5-Aminolevulinate <=> Porphobilinogen + 2 H2O (R00036, EC 4.2.1.24). Catalysed by porphobilinogen synthase: hemB (HUW48_02865).
Step 5: Porphobilinogen => Hydroxymethylbilane. 4 Porphobilinogen + H2O <=> Hydroxymethylbilane + 4 Ammonia (R00084, EC 2.5.1.61). Catalysed by hydroxymethylbilane synthase: hemC (HUW48_03690).
Step 6: Hydroxymethylbilane => Uroporphyrinogen III. Hydroxymethylbilane <=> Uroporphyrinogen III + H2O (R03165, EC 4.2.1.75). Catalysed by uroporphyrinogen-III synthase: HUW48_02050.
Step 7: Uroporphyrinogen III => Coproporphyrinogen III. Uroporphyrinogen III <=> Coproporphyrinogen III + 4 CO2 (R03197, EC 4.1.1.37). Catalysed by uroporphyrinogen decarboxylase: hemE (HUW48_01670).
Step 8: Coproporphyrinogen III => Protoporphyrinogen IX. Coproporphyrinogen III + Oxygen <=> Protoporphyrinogen IX + 2 CO2 + 2 H2O (R03220, EC 1.3.3.3). Catalysed by coproporphyrinogen III oxidase: hemF (HUW48_12010). Alternatively: Coproporphyrinogen III + 2 S-Adenosyl-L-methionine <=> Protoporphyrinogen IX + 2 CO2 + 2 L-Methionine + 2 5'-Deoxyadenosine (R06895, EC 1.3.98.3). Catalysed by oxygen-independent coproporphyrinogen III oxidase: hemN (HUW48_00835).
Step 9: Protoporphyrinogen IX => Protoporphyrin. Protoporphyrinogen IX + 3 Acceptor <=> Protoporphyrin + 3 Reduced acceptor (R12605, EC 1.3.99.-). Catalysed by protoporphyrinogen IX oxidase: HUW48_01830.
Step 10: Protoporphyrin => Heme. Protoporphyrin + Fe2+ <=> Heme + 2 H+ (R00310, EC 4.98.1.1). Catalysed by protoporphyrin/coproporphyrin ferrochelatase: hemH (HUW48_02725).

Further reactions:
- Uroporphyrinogen III => Precorrin 2. 2 S-Adenosyl-L-methionine + Uroporphyrinogen III <=> 2 S-Adenosyl-L-homocysteine + Precorrin 2 (R03194, EC 2.1.1.107). Catalysed by uroporphyrin-III C-methyltransferase: cobA (HUW48_26420).
- Cob(II)yrinate a,c diamide => Adenosyl cobyrinate a,c diamide. 2 ATP + 2 Cob(II)yrinate a,c diamide + [Reduced NADPH---hemoprotein reductase] <=> 2 Triphosphate + 2 Adenosyl cobyrinate a,c diamide + [Oxidized NADPH---hemoprotein reductase] (R12184, EC 2.5.1.17). Catalysed by cob(I)alamin adenosyltransferase: HUW48_19585.
- Coproporphyrin III => Fe-coproporphyrin III. Fe-coproporphyrin III + 2 H+ <=> Coproporphyrin III + Fe2+ (R11329, EC 4.99.1.9). Catalysed by protoporphyrin/coproporphyrin ferrochelatase: hemH.
- Cob(I)yrinate a,c diamide => Adenosyl cobyrinate a,c diamide. Cob(I)yrinate a,c diamide + ATP <=> Adenosyl cobyrinate a,c diamide + Triphosphate (R05220, EC 2.5.1.17). Catalysed by cob(I)alamin adenosyltransferase: HUW48_19585.
- Uroporphyrinogen I => Coproporphyrinogen I. Uroporphyrinogen I <=> Coproporphyrinogen I + 4 CO2 (R04972, EC 4.1.1.37). Catalysed by uroporphyrinogen decarboxylase: hemE.
- Protoporphyrin => Magnesium protoporphyrin. ATP + Protoporphyrin + Magnesium cation + H2O <=> ADP + Orthophosphate + Magnesium protoporphyrin + 2 H+ (R03877, EC 6.6.1.1). Catalysed by magnesium chelatase subunit I: HUW48_07740.
- Heme => Heme O. Heme + H2O + trans,trans-Farnesyl diphosphate <=> Heme O + Diphosphate (R07411, EC 2.5.1.141). Catalysed by heme o synthase: cyoE (HUW48_03790).
- Heme O => Heme A. Heme O + H2O + 2 Acceptor <=> Heme A + 2 Reduced acceptor (R07412, EC 1.17.99.9). Catalysed by heme a synthase: HUW48_03785.
- Cob(I)alamin => Cobamide coenzyme. ATP + Cob(I)alamin <=> Triphosphate + Cobamide coenzyme (R01492, EC 2.5.1.17). Catalysed by cob(I)alamin adenosyltransferase: HUW48_19585.
- Cobinamide => Adenosyl cobinamide. ATP + Cobinamide <=> Triphosphate + Adenosyl cobinamide (R07268, EC 2.5.1.17). Catalysed by cob(I)alamin adenosyltransferase: HUW48_19585.

The pathway described above: Porphyrin metabolism - Adhaeribacter radiodurans
KEGG pathway add00860
Class: Metabolism > Metabolism of cofactors and vitamins

Modules complete in this genome:
- Heme biosynthesis, plants and bacteria, glutamate => heme (M00121)
